Pathway: C5-Branched dibasic acid metabolism - Ferroplasma acidiphilum
KEGG pathway fai00660
Organism: Ferroplasma acidiphilum (Prokaryotes > Archaea > Thermoplasmatota > Ferroplasma)
Genes are placed on KEGG's reference pathway by orthology. The organism may not use every step.
Class: Metabolism > Carbohydrate metabolism

## Isoleucine biosynthesis, pyruvate => 2-oxobutanoate (module M00535, partly present)
1. Pyruvate => (R)-2-Methylmalate. Reaction R07399. No gene is listed for this step.
2. (R)-2-Methylmalate <=> 2-Methylmaleate. (R)-2-Methylmalate <=> 2-Methylmaleate + H2O (R03896, EC 4.2.1.35). Catalysed by 3-isopropylmalate/(R)-2-methylmalate dehydratase large subunit: FAD_1789, lysT (FAD_1837); 3-isopropylmalate/(R)-2-methylmalate dehydratase small subunit: FAD_1790, lysU (FAD_1838).
3. 2-Methylmaleate <=> D-erythro-3-Methylmalate. 2-Methylmaleate + H2O <=> D-erythro-3-Methylmalate (R03898, EC 4.2.1.35). Catalysed by 3-isopropylmalate/(R)-2-methylmalate dehydratase large subunit: FAD_1789, lysT; 3-isopropylmalate/(R)-2-methylmalate dehydratase small subunit: FAD_1790, lysU.
4. D-erythro-3-Methylmalate <=> 2-Oxobutanoate. 2-Oxobutanoate + CO2 + NADH + H+ <=> D-erythro-3-Methylmalate + NAD+ (R00994, EC 1.1.1.85). Catalysed by 3-isopropylmalate dehydrogenase: hicdh (FAD_1839).

## Further reactions
- Pyruvate => (S)-2-Acetolactate. (S)-2-Acetolactate + CO2 <=> 2 Pyruvate (R00226, EC 2.2.1.6). Catalysed by acetolactate synthase I/II/III large subunit: FAD_1250.
- Itaconate <=> Itaconyl-CoA. ATP + Itaconate + CoA <=> ADP + Orthophosphate + Itaconyl-CoA (R02404, EC 6.2.1.5). Catalysed by succinyl-CoA synthetase alpha subunit: FAD_0710; succinyl-CoA synthetase beta subunit: FAD_0709.
